EMBL GEMs Mycobacterium phlei CCUG 21000: Transport, Inner Membrane
Organism: Mycobacterium phlei CCUG 21000
116 reactions and 74 genes.
The model file names no subsystems; reactions are grouped by the subsystem or pathway that their identifiers have in BiGG, VMH, KEGG or MetaCyc, so a group may be only a fragment of its pathway.

1. 2-Acyl-sn-glycero-3-phosphatidate (n-C12:0) transporter via facilitated diffusion (periplasm) (2AGPA120tipp)
   2-dodecanoyl-sn-glycerol 3-phosphate [periplasm] -> 2-dodecanoyl-sn-glycerol 3-phosphate [cytosol]

2. 2-Acyl-sn-glycero-3-phosphatidate (n-C14:0) transporter via facilitated diffusion (periplasm) (2AGPA140tipp)
   2-tetradecanoyl-sn-glycerol 3-phosphate [periplasm] -> 2-tetradecanoyl-sn-glycerol 3-phosphate [cytosol]

3. 2-Acyl-sn-glycero-3-phosphatidate (n-C14:1) transporter via facilitated diffusion (periplasm) (2AGPA141tipp)
   2-tetradec-7-enoyl-sn-glycerol 3-phosphate [periplasm] -> 2-tetradec-7-enoyl-sn-glycerol 3-phosphate [cytosol]

4. 2-Acyl-sn-glycero-3-phosphatidate (n-C16:1) transporter via facilitated diffusion (periplasm) (2AGPA161tipp)
   2-hexadec-9-enoyl-sn-glycerol 3-phosphate [periplasm] -> 2-hexadec-9-enoyl-sn-glycerol 3-phosphate [cytosol]

5. 2-Acyl-sn-glycero-3-phosphatidate (n-C18:1) transporter via facilitated diffusion (periplasm) (2AGPA181tipp)
   2-octadec-11-enoyl-sn-glycerol 3-phosphate [periplasm] -> 2-octadec-11-enoyl-sn-glycerol 3-phosphate [cytosol]

6. 2-Acyl-sn-glycero-3-phosphoethanolamine (n-C12:0) transporter via facilitated diffusion (periplasm) (2AGPE120tipp)
   2-Acyl-sn-glycero-3-phosphoethanolamine (n-C12:0) [periplasm] -> 2-Acyl-sn-glycero-3-phosphoethanolamine (n-C12:0) [cytosol]

7. 2-Acyl-sn-glycero-3-phosphoethanolamine (n-C14:0) transporter via facilitated diffusion (periplasm) (2AGPE140tipp)
   2-Acyl-sn-glycero-3-phosphoethanolamine (n-C14:0) [periplasm] -> 2-Acyl-sn-glycero-3-phosphoethanolamine (n-C14:0) [cytosol]

8. 2-Acyl-sn-glycero-3-phosphoethanolamine (n-C14:1) transporter via facilitated diffusion (periplasm) (2AGPE141tipp)
   2-Acyl-sn-glycero-3-phosphoethanolamine (n-C14:1) [periplasm] -> 2-Acyl-sn-glycero-3-phosphoethanolamine (n-C14:1) [cytosol]

9. 2-Acyl-sn-glycero-3-phosphoethanolamine (n-C16:0) transporter via facilitated diffusion (periplasm) (2AGPE160tipp)
   2-Acyl-sn-glycero-3-phosphoethanolamine (n-C16:0) [periplasm] -> 2-Acyl-sn-glycero-3-phosphoethanolamine (n-C16:0) [cytosol]

10. 2-Acyl-sn-glycero-3-phosphoethanolamine (n-C16:1) transporter via facilitated diffusion (periplasm) (2AGPE161tipp)
   2-Acyl-sn-glycero-3-phosphoethanolamine (n-C16:1) [periplasm] -> 2-Acyl-sn-glycero-3-phosphoethanolamine (n-C16:1) [cytosol]

11. 2-Acyl-sn-glycero-3-phosphoethanolamine (n-C18:0) transporter via facilitated diffusion (periplasm) (2AGPE180tipp)
   2-Acyl-sn-glycero-3-phosphoethanolamine (n-C18:0) [periplasm] -> 2-Acyl-sn-glycero-3-phosphoethanolamine (n-C18:0) [cytosol]

12. 2-Acyl-sn-glycero-3-phosphoethanolamine (n-C18:1) transporter via facilitated diffusion (periplasm) (2AGPE181tipp)
   2-Acyl-sn-glycero-3-phosphoethanolamine (n-C18:1) [periplasm] -> 2-Acyl-sn-glycero-3-phosphoethanolamine (n-C18:1) [cytosol]

13. 2-Acyl-sn-glycero-3-phosphoglycerol (n-C12:0) transporter via facilitated diffusion (periplasm) (2AGPG120tipp)
   2-Acyl-sn-glycero-3-phosphoglycerol (n-C12:0) [periplasm] -> 2-Acyl-sn-glycero-3-phosphoglycerol (n-C12:0) [cytosol]

14. 2-Acyl-sn-glycero-3-phosphoglycerol (n-C14:0) transporter via facilitated diffusion (periplasm) (2AGPG140tipp)
   2-Acyl-sn-glycero-3-phosphoglycerol (n-C14:0) [periplasm] -> 2-Acyl-sn-glycero-3-phosphoglycerol (n-C14:0) [cytosol]

15. 2-Acyl-sn-glycero-3-phosphoglycerol (n-C14:1) transporter via facilitated diffusion (periplasm) (2AGPG141tipp)
   2-Acyl-sn-glycero-3-phosphoglycerol (n-C14:1) [periplasm] -> 2-Acyl-sn-glycero-3-phosphoglycerol (n-C14:1) [cytosol]

16. 2-Acyl-sn-glycero-3-phosphoglycerol (n-C16:1) transporter via facilitated diffusion (periplasm) (2AGPG161tipp)
   2-Acyl-sn-glycero-3-phosphoglycerol (n-C16:1) [periplasm] -> 2-Acyl-sn-glycero-3-phosphoglycerol (n-C16:1) [cytosol]

17. 2-Acyl-sn-glycero-3-phosphoglycerol (n-C18:0) transporter via facilitated diffusion (periplasm) (2AGPG180tipp)
   2-Acyl-sn-glycero-3-phosphoglycerol (n-C18:0) [periplasm] -> 2-Acyl-sn-glycero-3-phosphoglycerol (n-C18:0) [cytosol]

18. 2-Acyl-sn-glycero-3-phosphoglycerol (n-C18:1) transporter via facilitated diffusion (periplasm) (2AGPG181tipp)
   2-Acyl-sn-glycero-3-phosphoglycerol (n-C18:1) [periplasm] -> 2-Acyl-sn-glycero-3-phosphoglycerol (n-C18:1) [cytosol]

19. 2DHGLCNkt tpp (2DHGLCNkt_tpp)
   H+ [periplasm] + 2-Dehydro-D-gluconate [periplasm] -> H+ [cytosol] + 2-Dehydro-D-gluconate [cytosol]

20. 3,4DHBZ1t LPAREN pp RPAREN (3_4DHBZ1t_pp)
   H+ [periplasm] + 3,4-Dihydroxybenzoate [periplasm] <-> H+ [cytosol] + 3,4-Dihydroxybenzoate [cytosol]
   Genes: WP_040636226.1

21. H+/Isovalerate symport (periplasm) (3MBt2pp)
   H+ [periplasm] + 3-Methylbutanoic acid [periplasm] -> H+ [cytosol] + 3-Methylbutanoic acid [cytosol]
   Genes: WP_061492393.1

22. Na+/Isovalerate symport (periplasm) (3MBt4pp)
   Sodium [periplasm] + 3-Methylbutanoic acid [periplasm] -> Sodium [cytosol] + 3-Methylbutanoic acid [cytosol]
   Genes: WP_061492393.1

23. 4 hydroxyphenylacetate transport in via proton symport periplasm (4HOXPACt2pp)
   H+ [periplasm] + 4-Hydroxyphenylacetate [periplasm] -> H+ [cytosol] + 4-Hydroxyphenylacetate [cytosol]
   Genes: DYB71_RS17410 [WP_061481620_1]

24. Acetate reversible transport via proton symport (periplasm) (ACt2rpp)
   Acetate [periplasm] + H+ [periplasm] <-> Acetate [cytosol] + H+ [cytosol]
   Genes: WP_061492393.1

25. Na+/Acetate symport (periplasm) (ACt4pp)
   Acetate [periplasm] + Sodium [periplasm] <-> Acetate [cytosol] + Sodium [cytosol]
   Genes: DYB71_RS20050 [WP_061481091_1] or WP_061492393.1

26. 2-oxoglutarate reversible transport via symport (periplasm) (AKGt2rpp)
   2-Oxoglutarate [periplasm] + H+ [periplasm] <-> 2-Oxoglutarate [cytosol] + H+ [cytosol]
   Genes: DYB71_RS05250 [WP_040632595_1]

27. D-alanyl-D-alanine (DalaDala) transport via ABC system (periplasm) (ALAALAabcpp)
   ATP [cytosol] + H2O [cytosol] + D-Alanyl-D-alanine [periplasm] -> ADP [cytosol] + D-Alanyl-D-alanine [cytosol] + H+ [cytosol] + Phosphate [cytosol]
   Genes: (DYB71_RS16680 [WP_003885962_1] and DYB71_RS22285 [WP_003887114_1] and DYB71_RS09880 [WP_003889163_1] and WP_003891299.1 and DYB71_RS16670 [WP_061482142_1]) or (DYB71_RS16680 [WP_003885962_1] and DYB71_RS22285 [WP_003887114_1] and WP_003891299.1 and DYB71_RS16675 [WP_040632479_1] and DYB71_RS16670 [WP_061482142_1])

28. Allantoin transport in via proton symport (periplasm) (ALLTNt2rpp)
   Allantoin [periplasm] + H+ [periplasm] <-> Allantoin [cytosol] + H+ [cytosol]
   Genes: DYB71_RS03795 [WP_061481633_1]

29. Butanesulfonate transport via ABC system (periplasm) (BUTSO3abcpp)
   ATP [cytosol] + H2O [cytosol] + Butanesulfonate [periplasm] -> ADP [cytosol] + Butanesulfonate [cytosol] + H+ [cytosol] + Phosphate [cytosol]
   Genes: (DYB71_RS22425 [WP_003887083_1] and DYB71_RS22430 [WP_040633302_1] and WP_050982603.1) or (DYB71_RS00410 [WP_003891009_1] and DYB71_RS00420 [WP_050982818_1] and DYB71_RS00415 [WP_061483089_1])

30. Butyrate transport via proton symport, reversible (periplasm) (BUTt2rpp)
   Butyrate (n-C4:0) [periplasm] + H+ [periplasm] <-> Butyrate (n-C4:0) [cytosol] + H+ [cytosol]
   Genes: WP_061492393.1

31. Butyrate transport via sodium symport (periplasm) (BUTt4pp)
   Butyrate (n-C4:0) [periplasm] + Sodium [periplasm] -> Butyrate (n-C4:0) [cytosol] + Sodium [cytosol]
   Genes: WP_061492393.1

32. Calcium transport via ABC system (periplasm) (CA2abcpp), EC 3.6.3.8
   ATP [cytosol] + H2O [cytosol] + Calcium [periplasm] -> ADP [cytosol] + Calcium [cytosol] + H+ [cytosol] + Phosphate [cytosol]
   Genes: DYB71_RS04170 [WP_003890127_1] or WP_061482832.1

33. Catechol transport via diffusion   periplasm (CATECHOLtpp)
   Catechol [periplasm] <-> Catechol [cytosol]

34. Choline transport via ABC system (periplasm) (CHLabcpp)
   ATP [cytosol] + H2O [cytosol] + Choline [periplasm] -> ADP [cytosol] + Choline [cytosol] + H+ [cytosol] + Phosphate [cytosol]
   Genes: DYB71_RS12730 [WP_061481338_1] and DYB71_RS12735 [WP_061481339_1] and WP_082803874.1

35. L-carnitine transport via ABC system (periplasm) (CRNabcpp)
   ATP [cytosol] + H2O [cytosol] + L-Carnitine [periplasm] -> ADP [cytosol] + L-Carnitine [cytosol] + H+ [cytosol] + Phosphate [cytosol]
   Genes: DYB71_RS12730 [WP_061481338_1] and DYB71_RS12735 [WP_061481339_1] and WP_082803874.1

36. L-carnitine outward transport (H+ antiport) (CRNt2rpp)
   L-Carnitine [periplasm] + H+ [periplasm] <-> L-Carnitine [cytosol] + H+ [cytosol]
   Genes: DYB71_RS01410 [WP_003886581_1]

37. D-carnitine outward transport (H+ antiport) (CRNDt2rpp)
   D-Carnitine [periplasm] + H+ [periplasm] <-> D-Carnitine [cytosol] + H+ [cytosol]
   Genes: DYB71_RS01410 [WP_003886581_1]

38. Crotonobetaine transport via ABC system (periplasm) (CTBTabcpp)
   ATP [cytosol] + H2O [cytosol] + Crotonobetaine [periplasm] -> ADP [cytosol] + Crotonobetaine [cytosol] + H+ [cytosol] + Phosphate [cytosol]

39. Cronobetaine outward transport (H+ antiport) (CTBTt2rpp)
   Crotonobetaine [periplasm] + H+ [periplasm] <-> Crotonobetaine [cytosol] + H+ [cytosol]
   Genes: DYB71_RS01410 [WP_003886581_1]

40. Ethanesulfonate transport via ABC system (periplasm) (ETHSO3abcpp)
   ATP [cytosol] + H2O [cytosol] + Ethanesulfonate [periplasm] -> ADP [cytosol] + Ethanesulfonate [cytosol] + H+ [cytosol] + Phosphate [cytosol]
   Genes: (DYB71_RS22425 [WP_003887083_1] and DYB71_RS22430 [WP_040633302_1] and WP_050982603.1) or (DYB71_RS00410 [WP_003891009_1] and WP_040635158.1 and DYB71_RS00415 [WP_061483089_1])

41. Fatty-acid--CoA ligase (butanoate transport via vectoral Co-A coupling) (FACOAL40t2pp)
   ATP [cytosol] + Coenzyme A [cytosol] + Butyrate (n-C4:0) [periplasm] + H+ [periplasm] -> AMP [cytosol] + Butanoyl-CoA [cytosol] + H+ [cytosol] + Diphosphate [cytosol]
   Genes: DYB71_RS10690 [WP_061482786_1]

42. Fatty-acid--CoA ligase (isovalerate transport via vectoral Co-A coupling) (FACOAL50It2pp)
   ATP [cytosol] + Coenzyme A [cytosol] + H+ [periplasm] + 3-Methylbutanoic acid [periplasm] -> AMP [cytosol] + H+ [cytosol] + Diphosphate [cytosol] + Isovaleryl-CoA [cytosol]
   Genes: DYB71_RS10690 [WP_061482786_1]

43. Iron (II) transport via ABC system (GTP) (periplasm) (FE2Gabcpp)
   GTP [cytosol] + H2O [cytosol] + Fe2+ [periplasm] -> Fe2+ [cytosol] + GDP [cytosol] + H+ [cytosol] + Phosphate [cytosol]
   Genes: era [WP_003890387_1]

44. Iron (III) transport via ABC system (GTP) (periplasm) (FE3Gabcpp)
   GTP [cytosol] + H2O [cytosol] + Fe3+ [periplasm] -> Fe3+ [cytosol] + GDP [cytosol] + H+ [cytosol] + Phosphate [cytosol]
   Genes: era [WP_003890387_1]

45. Enterochelin transport2 via ABC system periplasm (FEENTER2tpp)
   ATP [cytosol] + Enterochelin [cytosol] + H2O [cytosol] -> ADP [cytosol] + H+ [cytosol] + Phosphate [cytosol] + Enterochelin [periplasm]
   Genes: DYB71_RS04115 [WP_061482083_1]

46. Enterochelin transport (secretion) (FEENTERtpp)
   Enterochelin [cytosol] + H+ [periplasm] -> H+ [cytosol] + Enterochelin [periplasm]
   Genes: tet(V) [WP_003888994_1] or DYB71_RS04050 [WP_061482092_1]

47. D-galactose transport via ABC system (periplasm) (GALabcpp), EC 3.6.3.17
   ATP [cytosol] + H2O [cytosol] + D-Galactose [periplasm] -> ADP [cytosol] + D-Galactose [cytosol] + H+ [cytosol] + Phosphate [cytosol]
   Genes: (DYB71_RS07775 [WP_061481442_1] and DYB71_RS07780 [WP_061481444_1] and DYB71_RS07785 [WP_061481445_1] and WP_082803885.1) or (DYB71_RS07775 [WP_061481442_1] and DYB71_RS07785 [WP_061481445_1] and DYB71_RS25220 [WP_061482033_1] and WP_082803885.1)

48. D-gluconate transport via proton symport, reversible (periplasm) (GLCNt2rpp)
   D-Gluconate [periplasm] + H+ [periplasm] <-> D-Gluconate [cytosol] + H+ [cytosol]
   Genes: DYB71_RS12845 [WP_003887620_1]

49. D-glucose transport in via proton symport (periplasm) (GLCt2pp)
   D-Glucose [periplasm] + H+ [periplasm] -> D-Glucose [cytosol] + H+ [cytosol]
   Genes: DYB71_RS15805 [WP_061482815_1]

50. Glycine betaine transport via ABC system (periplasm) (GLYBabcpp)
   ATP [cytosol] + H2O [cytosol] + Glycine betaine [periplasm] -> ADP [cytosol] + Glycine betaine [cytosol] + H+ [cytosol] + Phosphate [cytosol]
   Genes: DYB71_RS12730 [WP_061481338_1] and DYB71_RS12735 [WP_061481339_1] and WP_082803874.1

51. Glycine betaine transport via proton symport (periplasm) (GLYBt2pp)
   Glycine betaine [periplasm] + H+ [periplasm] -> Glycine betaine [cytosol] + H+ [cytosol]
   Genes: DYB71_RS01410 [WP_003886581_1]

52. Glycolate transport via proton symport, reversible (periplasm) (GLYCLTt2rpp)
   Glycolate [periplasm] + H+ [periplasm] <-> Glycolate [cytosol] + H+ [cytosol]

53. Glycolate transport via sodium symport (periplasm) (GLYCLTt4pp)
   Glycolate [periplasm] + Sodium [periplasm] -> Glycolate [cytosol] + Sodium [cytosol]
   Genes: DYB71_RS20050 [WP_061481091_1]

54. H2O transport via diffusion (periplasm) (H2Otpp)
   H2O [periplasm] <-> H2O [cytosol]
   Genes: aqpZ [WP_061483116_1] (can also be spontaneous)

55. Hexanoate transport via proton symport, reversible (periplasm) (HEXt2rpp)
   H+ [periplasm] + Hexanoate (n-C6:0) [periplasm] <-> H+ [cytosol] + Hexanoate (n-C6:0) [cytosol]

56. L-histidine transport via ABC system (periplasm) (HISabcpp), EC 3.6.3.21
   ATP [cytosol] + H2O [cytosol] + L-Histidine [periplasm] -> ADP [cytosol] + H+ [cytosol] + L-Histidine [cytosol] + Phosphate [cytosol]
   Genes: DYB71_RS13480 [WP_003886178_1] and WP_061481876.1

57. L-isoleucine transport via ABC system (periplasm) (ILEabcpp)
   ATP [cytosol] + H2O [cytosol] + L-Isoleucine [periplasm] -> ADP [cytosol] + H+ [cytosol] + L-Isoleucine [cytosol] + Phosphate [cytosol]
   Genes: (WP_003886163.1 and DYB71_RS13415 [WP_003886164_1] and DYB71_RS13425 [WP_003886166_1] and DYB71_RS13420 [WP_061482002_1] and WP_081491136.1) or (WP_003886163.1 and DYB71_RS13415 [WP_003886164_1] and urtB [WP_061481184_1] and DYB71_RS13420 [WP_061482002_1] and WP_081491136.1)

58. Isethionate transport via ABC system (periplasm) (ISETACabcpp)
   ATP [cytosol] + H2O [cytosol] + Isethionic acid [periplasm] -> ADP [cytosol] + H+ [cytosol] + Isethionic acid [cytosol] + Phosphate [cytosol]
   Genes: (DYB71_RS22425 [WP_003887083_1] and DYB71_RS22430 [WP_040633302_1] and WP_050982603.1) or (DYB71_RS00410 [WP_003891009_1] and WP_040635158.1 and DYB71_RS00415 [WP_061483089_1]) or (DYB71_RS00410 [WP_003891009_1] and DYB71_RS00420 [WP_050982818_1] and DYB71_RS00415 [WP_061483089_1])

59. Lactose transport via proton aniport (periplasm) (LCTSt3ipp)
   Lactose [cytosol] + H+ [periplasm] -> H+ [cytosol] + Lactose [periplasm]
   Genes: DYB71_RS07370 [WP_061481170_1]

60. L-leucine transport via ABC system (periplasm) (LEUabcpp)
   ATP [cytosol] + H2O [cytosol] + L-Leucine [periplasm] -> ADP [cytosol] + H+ [cytosol] + L-Leucine [cytosol] + Phosphate [cytosol]
   Genes: (WP_003886163.1 and DYB71_RS13415 [WP_003886164_1] and DYB71_RS13425 [WP_003886166_1] and DYB71_RS13420 [WP_061482002_1] and WP_081491136.1) or (WP_003886163.1 and DYB71_RS13415 [WP_003886164_1] and DYB71_RS13430 [WP_040632708_1] and urtB [WP_061481184_1] and DYB71_RS13420 [WP_061482002_1]) or (WP_003886163.1 and DYB71_RS13415 [WP_003886164_1] and urtB [WP_061481184_1] and DYB71_RS13420 [WP_061482002_1] and WP_081491136.1)

61. Manganese (Mn+2) transport in via proton symport (periplasm) (MNt2pp)
   H+ [periplasm] + Mn2+ [periplasm] -> H+ [cytosol] + Mn2+ [cytosol]
   Genes: DYB71_RS04385 [WP_082803922_1]

62. Phosphatidate transport via ABC system (n-C12:0, periplasm) (PA120abcpp)
   ATP [cytosol] + H2O [cytosol] + 1,2-didodecanoyl-sn-glycerol 3-phosphate [cytosol] -> ADP [cytosol] + H+ [cytosol] + Phosphate [cytosol] + 1,2-didodecanoyl-sn-glycerol 3-phosphate [periplasm]
   Genes: DYB71_RS04105 [WP_003890139_1] or DYB71_RS19470 [WP_061481244_1]

63. Phosphatidate transport via ABC system (n-C14:0, periplasm) (PA140abcpp)
   ATP [cytosol] + H2O [cytosol] + 1,2-ditetradecanoyl-sn-glycerol 3-phosphate [cytosol] -> ADP [cytosol] + H+ [cytosol] + Phosphate [cytosol] + 1,2-ditetradecanoyl-sn-glycerol 3-phosphate [periplasm]
   Genes: DYB71_RS04105 [WP_003890139_1] or DYB71_RS19470 [WP_061481244_1]

64. Phosphatidate transport via ABC system (n-C14:1, periplasm) (PA141abcpp)
   ATP [cytosol] + H2O [cytosol] + 1,2-ditetradec-7-enoyl-sn-glycerol 3-phosphate [cytosol] -> ADP [cytosol] + H+ [cytosol] + Phosphate [cytosol] + 1,2-ditetradec-7-enoyl-sn-glycerol 3-phosphate [periplasm]
   Genes: DYB71_RS04105 [WP_003890139_1] or DYB71_RS19470 [WP_061481244_1]

65. Phosphatidate transport via ABC system (n-C16:1, periplasm) (PA161abcpp)
   ATP [cytosol] + H2O [cytosol] + 1,2-dihexadec-9-enoyl-sn-glycerol 3-phosphate [cytosol] -> ADP [cytosol] + H+ [cytosol] + Phosphate [cytosol] + 1,2-dihexadec-9-enoyl-sn-glycerol 3-phosphate [periplasm]
   Genes: DYB71_RS04105 [WP_003890139_1] or DYB71_RS19470 [WP_061481244_1]

66. Phosphatidate transport via ABC system (n-C18:1, periplasm) (PA181abcpp)
   ATP [cytosol] + H2O [cytosol] + 1,2-dioctadec-11-enoyl-sn-glycerol 3-phosphate [cytosol] -> ADP [cytosol] + H+ [cytosol] + Phosphate [cytosol] + 1,2-dioctadec-11-enoyl-sn-glycerol 3-phosphate [periplasm]
   Genes: DYB71_RS04105 [WP_003890139_1] or DYB71_RS19470 [WP_061481244_1]

67. Phosphatidylethanolamine transport via ABC system (n-C12:0, periplasm) (PE120abcpp)
   ATP [cytosol] + H2O [cytosol] + Phosphatidylethanolamine (didodecanoyl, n-C12:0) [cytosol] -> ADP [cytosol] + H+ [cytosol] + Phosphate [cytosol] + Phosphatidylethanolamine (didodecanoyl, n-C12:0) [periplasm]
   Genes: DYB71_RS04105 [WP_003890139_1] or WP_061481234.1 or DYB71_RS19470 [WP_061481244_1]

68. Phosphatidylethanolamine transport via ABC system (n-C14:0, periplasm) (PE140abcpp)
   ATP [cytosol] + H2O [cytosol] + Phosphatidylethanolamine (ditetradecanoyl, n-C14:0) [cytosol] -> ADP [cytosol] + H+ [cytosol] + Phosphate [cytosol] + Phosphatidylethanolamine (ditetradecanoyl, n-C14:0) [periplasm]
   Genes: DYB71_RS04105 [WP_003890139_1] or DYB71_RS19470 [WP_061481244_1]

69. Phosphatidylethanolamine transport via ABC system (n-C14:1, periplasm) (PE141abcpp)
   ATP [cytosol] + H2O [cytosol] + Phosphatidylethanolamine (ditetradec-7-enoyl, n-C14:1) [cytosol] -> ADP [cytosol] + H+ [cytosol] + Phosphate [cytosol] + Phosphatidylethanolamine (ditetradec-7-enoyl, n-C14:1) [periplasm]
   Genes: DYB71_RS04105 [WP_003890139_1] or DYB71_RS19470 [WP_061481244_1]

70. Phosphatidylethanolamine transport via ABC system (n-C16:0, periplasm) (PE160abcpp)
   ATP [cytosol] + H2O [cytosol] + Phosphatidylethanolamine (dihexadecanoyl, n-C16:0) [cytosol] -> ADP [cytosol] + H+ [cytosol] + Phosphate [cytosol] + Phosphatidylethanolamine (dihexadecanoyl, n-C16:0) [periplasm]
   Genes: DYB71_RS04105 [WP_003890139_1] or WP_061481234.1 or DYB71_RS19470 [WP_061481244_1]

71. Phosphatidylethanolamine transport via ABC system (n-C16:1, periplasm) (PE161abcpp)
   ATP [cytosol] + H2O [cytosol] + Phosphatidylethanolamine (dihexadec-9enoyl, n-C16:1) [cytosol] -> ADP [cytosol] + H+ [cytosol] + Phosphate [cytosol] + Phosphatidylethanolamine (dihexadec-9enoyl, n-C16:1) [periplasm]
   Genes: DYB71_RS04105 [WP_003890139_1] or WP_061481234.1 or DYB71_RS19470 [WP_061481244_1]

72. Phosphatidylethanolamine transport via ABC system (n-C18:0, periplasm) (PE180abcpp)
   ATP [cytosol] + H2O [cytosol] + Phosphatidylethanolamine (dioctadecanoyl, n-C18:0) [cytosol] -> ADP [cytosol] + H+ [cytosol] + Phosphate [cytosol] + Phosphatidylethanolamine (dioctadecanoyl, n-C18:0) [periplasm]
   Genes: DYB71_RS04105 [WP_003890139_1] or WP_061481234.1 or DYB71_RS19470 [WP_061481244_1]

73. Phosphatidylethanolamine transport via ABC system (n-C18:1, periplasm) (PE181abcpp)
   ATP [cytosol] + H2O [cytosol] + Phosphatidylethanolamine (dioctadec-11-enoyl, n-C18:1) [cytosol] -> ADP [cytosol] + H+ [cytosol] + Phosphate [cytosol] + Phosphatidylethanolamine (dioctadec-11-enoyl, n-C18:1) [periplasm]
   Genes: DYB71_RS04105 [WP_003890139_1] or WP_061481234.1 or DYB71_RS19470 [WP_061481244_1]

74. Phosphatidylglycerol transport via ABC system (n-C12:0, periplasm) (PG120abcpp)
   ATP [cytosol] + H2O [cytosol] + Phosphatidylglycerol (didodecanoyl, n-C12:0) [cytosol] -> ADP [cytosol] + H+ [cytosol] + Phosphate [cytosol] + Phosphatidylglycerol (didodecanoyl, n-C12:0) [periplasm]
   Genes: DYB71_RS04105 [WP_003890139_1] or DYB71_RS19470 [WP_061481244_1]

75. Phosphatidylglycerol transport via ABC system (n-C14:0, periplasm) (PG140abcpp)
   ATP [cytosol] + H2O [cytosol] + Phosphatidylglycerol (ditetradecanoyl, n-C14:0) [cytosol] -> ADP [cytosol] + H+ [cytosol] + Phosphate [cytosol] + Phosphatidylglycerol (ditetradecanoyl, n-C14:0) [periplasm]
   Genes: DYB71_RS04105 [WP_003890139_1] or DYB71_RS19470 [WP_061481244_1]

76. Phosphatidylglycerol transport via ABC system (n-C14:1, periplasm) (PG141abcpp)
   ATP [cytosol] + H2O [cytosol] + Phosphatidylglycerol (ditetradec-7-enoyl, n-C14:1) [cytosol] -> ADP [cytosol] + H+ [cytosol] + Phosphate [cytosol] + Phosphatidylglycerol (ditetradec-7-enoyl, n-C14:1) [periplasm]
   Genes: DYB71_RS04105 [WP_003890139_1] or DYB71_RS19470 [WP_061481244_1]

77. Phosphatidylglycerol transport via ABC system (n-C16:1, periplasm) (PG161abcpp)
   ATP [cytosol] + H2O [cytosol] + Phosphatidylglycerol (dihexadec-9-enoyl, n-C16:1) [cytosol] -> ADP [cytosol] + H+ [cytosol] + Phosphate [cytosol] + Phosphatidylglycerol (dihexadec-9-enoyl, n-C16:1) [periplasm]
   Genes: DYB71_RS04105 [WP_003890139_1] or DYB71_RS19470 [WP_061481244_1]

78. Phosphatidylglycerol transport via ABC system (n-C18:0, periplasm) (PG180abcpp)
   ATP [cytosol] + H2O [cytosol] + Phosphatidylglycerol (dioctadecanoyl, n-C18:0) [cytosol] -> ADP [cytosol] + H+ [cytosol] + Phosphate [cytosol] + Phosphatidylglycerol (dioctadecanoyl, n-C18:0) [periplasm]
   Genes: DYB71_RS04105 [WP_003890139_1] or DYB71_RS19470 [WP_061481244_1]

79. Phosphatidylglycerol transport via ABC system (n-C18:1, periplasm) (PG181abcpp)
   ATP [cytosol] + H2O [cytosol] + Phosphatidylglycerol (dioctadec-11-enoyl, n-C18:1) [cytosol] -> ADP [cytosol] + H+ [cytosol] + Phosphate [cytosol] + Phosphatidylglycerol (dioctadec-11-enoyl, n-C18:1) [periplasm]
   Genes: DYB71_RS04105 [WP_003890139_1] or DYB71_RS19470 [WP_061481244_1]

80. Protoheme transport via ABC system (periplasm) (PHEMEabcpp), EC 3.6.3.41
   ATP [cytosol] + H2O [cytosol] + Protoheme [cytosol] -> ADP [cytosol] + H+ [cytosol] + Phosphate [cytosol] + Protoheme [periplasm]

81. H+/Propionate symporter (periplasm) (PPAt2pp)
   H+ [periplasm] + Propionate (n-C3:0) [periplasm] -> H+ [cytosol] + Propionate (n-C3:0) [cytosol]
   Genes: WP_061492393.1

82. Na+/Propionate symporter (periplasm) (PPAt4pp)
   Sodium [periplasm] + Propionate (n-C3:0) [periplasm] -> Sodium [cytosol] + Propionate (n-C3:0) [cytosol]
   Genes: putP [WP_061482200_1] or WP_061492393.1

83. L-proline transport via ABC system (periplasm) (PROabcpp)
   ATP [cytosol] + H2O [cytosol] + L-Proline [periplasm] -> ADP [cytosol] + H+ [cytosol] + Phosphate [cytosol] + L-Proline [cytosol]
   Genes: DYB71_RS12730 [WP_061481338_1] and DYB71_RS12735 [WP_061481339_1] and WP_082803874.1

84. L-proline reversible transport via proton symport (periplasm) (PROt2rpp)
   H+ [periplasm] + L-Proline [periplasm] <-> H+ [cytosol] + L-Proline [cytosol]
   Genes: DYB71_RS01410 [WP_003886581_1]

85. Na+/Proline-L symporter (periplasm) (PROt4pp)
   Sodium [periplasm] + L-Proline [periplasm] -> Sodium [cytosol] + L-Proline [cytosol]
   Genes: putP [WP_061482200_1]

86. Putrescine transport via ABC system (periplasm) (PTRCabcpp), EC 3.6.3.31
   ATP [cytosol] + H2O [cytosol] + Putrescine [periplasm] -> ADP [cytosol] + H+ [cytosol] + Phosphate [cytosol] + Putrescine [cytosol]
   Genes: WP_040634938.1 or (WP_003889375.1 and WP_003889376.1 and WP_040634938.1 and WP_061482518.1)

87. Putrescine transport in via proton symport (PTRCt2pp)
   H+ [periplasm] + Putrescine [periplasm] -> H+ [cytosol] + Putrescine [cytosol]
   Genes: DYB71_RS23240 [WP_003887325_1]

88. Pyruvate reversible transport via proton symport (periplasm) (PYRt2rpp)
   H+ [periplasm] + Pyruvate [periplasm] <-> H+ [cytosol] + Pyruvate [cytosol]
   Genes: WP_061492393.1

89. Pyruvate transport via sodium symport (PYRt4pp)
   Sodium [periplasm] + Pyruvate [periplasm] -> Sodium [cytosol] + Pyruvate [cytosol]
   Genes: WP_061492393.1

90. D-ribose transport via ABC system (periplasm) (RIBabcpp), EC 3.6.3.17
   ATP [cytosol] + H2O [cytosol] + D-Ribose [periplasm] -> ADP [cytosol] + H+ [cytosol] + Phosphate [cytosol] + D-Ribose [cytosol]
   Genes: WP_003887637.1 or (DYB71_RS07775 [WP_061481442_1] and DYB71_RS07780 [WP_061481444_1] and DYB71_RS07785 [WP_061481445_1]) or (DYB71_RS07775 [WP_061481442_1] and DYB71_RS07780 [WP_061481444_1] and DYB71_RS07785 [WP_061481445_1] and WP_082803885.1) or (DYB71_RS07775 [WP_061481442_1] and DYB71_RS07785 [WP_061481445_1] and DYB71_RS25220 [WP_061482033_1] and WP_082803885.1)

91. Salmochelin S4 transport via ABC system periplasm (SALCHS4abcpp)
   ATP [cytosol] + H2O [cytosol] + Salmochelin-S4 [cytosol] -> ADP [cytosol] + H+ [cytosol] + Phosphate [cytosol] + Salmochelin-S4 [periplasm]
   Genes: DYB71_RS04115 [WP_061482083_1]

92. Shikimate transport in via proton symport (periplasm) (SKMt2pp)
   H+ [periplasm] + Shikimate [periplasm] -> H+ [cytosol] + Shikimate [cytosol]
   Genes: DYB71_RS02465 [WP_061481247_1]

93. Sulfoacetate transport via ABC system (periplasm) (SULFACabcpp)
   ATP [cytosol] + H2O [cytosol] + Sulfoacetate [periplasm] -> ADP [cytosol] + H+ [cytosol] + Phosphate [cytosol] + Sulfoacetate [cytosol]
   Genes: DYB71_RS22425 [WP_003887083_1] and DYB71_RS22430 [WP_040633302_1] and WP_050982603.1

94. L-tyrosine reversible transport via proton symport (periplasm) (TYRt2rpp)
   H+ [periplasm] + L-Tyrosine [periplasm] <-> H+ [cytosol] + L-Tyrosine [cytosol]
   Genes: DYB71_RS21685 [WP_061480868_1]

95. Uracil transport in via proton symport (periplasm) (URAt2pp)
   H+ [periplasm] + Uracil [periplasm] -> H+ [cytosol] + Uracil [cytosol]
   Genes: DYB71_RS22635 [WP_061480810_1]

96. L-valine transport via ABC system (periplasm) (VALabcpp)
   ATP [cytosol] + H2O [cytosol] + L-Valine [periplasm] -> ADP [cytosol] + H+ [cytosol] + Phosphate [cytosol] + L-Valine [cytosol]
   Genes: (WP_003886163.1 and DYB71_RS13415 [WP_003886164_1] and DYB71_RS13425 [WP_003886166_1] and DYB71_RS13420 [WP_061482002_1] and WP_081491136.1) or (WP_003886163.1 and DYB71_RS13415 [WP_003886164_1] and urtB [WP_061481184_1] and DYB71_RS13420 [WP_061482002_1] and WP_081491136.1)

97. L-valine reversible transport via proton symport (periplasm) (VALt2rpp)
   H+ [periplasm] + L-Valine [periplasm] <-> H+ [cytosol] + L-Valine [cytosol]

98. L-arginine transport via ABC system (periplasm) (ARGabcpp), EC 3.6.3.21
   ATP [cytosol] + H2O [cytosol] + L-Arginine [periplasm] -> ADP [cytosol] + L-Arginine [cytosol] + H+ [cytosol] + Phosphate [cytosol]
   Genes: DYB71_RS13480 [WP_003886178_1] and WP_061481876.1

99. Arginine/ornithine antiporter (periplasm) (ARGORNt7pp)
   Ornithine [cytosol] + L-Arginine [periplasm] <-> L-Arginine [cytosol] + Ornithine [periplasm]
   Genes: DYB71_RS06415 [WP_061481964_1]

100. L-arginine transport out via proton antiport (cytoplasm to periplasm) (ARGt3pp)
   L-Arginine [cytosol] + H+ [periplasm] -> H+ [cytosol] + L-Arginine [periplasm]
   Genes: lysE [WP_061481698_1]

101. L-cysteine export via ABC system (cytoplasm to periplasm) (CYSabc2pp), EC 3.6.3.21
   ATP [cytosol] + L-Cysteine [cytosol] + H2O [cytosol] -> ADP [cytosol] + H+ [cytosol] + Phosphate [cytosol] + L-Cysteine [periplasm]

102. L-cysteine uptake via ABC system (periplasm) (CYSabcpp), EC 3.6.3.21
   ATP [cytosol] + H2O [cytosol] + L-Cysteine [periplasm] -> ADP [cytosol] + L-Cysteine [cytosol] + H+ [cytosol] + Phosphate [cytosol]
   Genes: DYB71_RS13480 [WP_003886178_1] and WP_003890831.1 and DYB71_RS25090 [WP_081491254_1]

103. D-arabinose transport via proton symport (periplasm) (DARBt2rpp)
   H+ [periplasm] + D Arabinose [periplasm] -> H+ [cytosol] + D Arabinose [cytosol]

104. D-arabinose transport via proton antiport (periplasm) (DARBt3ipp)
   H+ [periplasm] + D Arabinose [cytosol] -> H+ [cytosol] + D Arabinose [periplasm]
   Genes: DYB71_RS07370 [WP_061481170_1] or DYB71_RS25205 [WP_061482032_1]

105. Formate transport via proton symport (uptake only, periplasm) (FORt2pp)
   Formate [periplasm] + H+ [periplasm] -> Formate [cytosol] + H+ [cytosol]
   Genes: DYB71_RS14495 [WP_003889939_1]

106. Formate transport via diffusion (cytoplasm to periplasm) (FORtppi)
   Formate [cytosol] -> Formate [periplasm]
   Genes: DYB71_RS14495 [WP_003889939_1]

107. Glutathione export via ABC system (cytoplasm to periplasm) (GTHRDabc2pp)
   ATP [cytosol] + Reduced glutathione [cytosol] + H2O [cytosol] -> ADP [cytosol] + H+ [cytosol] + Phosphate [cytosol] + Reduced glutathione [periplasm]
   Genes: DYB71_RS19470 [WP_061481244_1]

108. Reduced glutathione via ABC system (periplasm) (GTHRDabcpp)
   ATP [cytosol] + H2O [cytosol] + Reduced glutathione [periplasm] -> ADP [cytosol] + Reduced glutathione [cytosol] + H+ [cytosol] + Phosphate [cytosol]
   Genes: (DYB71_RS16680 [WP_003885962_1] and DYB71_RS04550 [WP_003890054_1] and DYB71_RS16675 [WP_040632479_1] and DYB71_RS04565 [WP_061482043_1]) or (DYB71_RS16680 [WP_003885962_1] and DYB71_RS04550 [WP_003890054_1] and DYB71_RS16675 [WP_040632479_1] and DYB71_RS16670 [WP_061482142_1]) or (DYB71_RS16680 [WP_003885962_1] and DYB71_RS16675 [WP_040632479_1] and DYB71_RS04565 [WP_061482043_1] and DYB71_RS16685 [WP_061482143_1])

109. L-lysine transport via ABC system (periplasm) (LYSabcpp), EC 3.6.3.21
   ATP [cytosol] + H2O [cytosol] + L-Lysine [periplasm] -> ADP [cytosol] + H+ [cytosol] + L-Lysine [cytosol] + Phosphate [cytosol]
   Genes: DYB71_RS13480 [WP_003886178_1] and WP_061481876.1

110. L-lysine transport out via proton antiport (cytoplasm to periplasm) (LYSt3pp)
   L-Lysine [cytosol] + H+ [periplasm] -> H+ [cytosol] + L-Lysine [periplasm]
   Genes: lysE [WP_061481698_1]

111. Melibiose transport in via symport (periplasm) (MELIBt2pp)
   H+ [periplasm] + Melibiose [periplasm] -> H+ [cytosol] + Melibiose [cytosol]

112. Melibiose transport in via antiport (periplasm) (MELIBt3ipp)
   Melibiose [cytosol] + H+ [periplasm] -> H+ [cytosol] + Melibiose [periplasm]
   Genes: DYB71_RS07370 [WP_061481170_1]

113. Spermidine transport via ABC system (periplasm) (SPMDabcpp), EC 3.6.3.31
   ATP [cytosol] + H2O [cytosol] + Spermidine [periplasm] -> ADP [cytosol] + H+ [cytosol] + Phosphate [cytosol] + Spermidine [cytosol]
   Genes: WP_003889375.1 and WP_003889376.1 and WP_040634938.1 and WP_061482518.1

114. Spermidine transport out via proton antiport (periplasm) (SPMDt3pp)
   Spermidine [cytosol] + H+ [periplasm] -> H+ [cytosol] + Spermidine [periplasm]
   Genes: DYB71_RS10145 [WP_003889206_1] and DYB71_RS11635 [WP_003891229_1]

115. L-threonine transport via ABC system (periplasm) (THRabcpp)
   ATP [cytosol] + H2O [cytosol] + L-Threonine [periplasm] -> ADP [cytosol] + H+ [cytosol] + Phosphate [cytosol] + L-Threonine [cytosol]
   Genes: (WP_003886163.1 and DYB71_RS13415 [WP_003886164_1] and DYB71_RS13425 [WP_003886166_1] and DYB71_RS13420 [WP_061482002_1] and WP_081491136.1) or (WP_003886163.1 and DYB71_RS13415 [WP_003886164_1] and urtB [WP_061481184_1] and DYB71_RS13420 [WP_061482002_1] and WP_081491136.1)

116. L-threonine efflux transport via proton antiport (periplasm) (THRt2pp)
   L-Threonine [cytosol] + H+ [periplasm] -> H+ [cytosol] + L-Threonine [periplasm]
   Genes: WP_061482403.1